# RNA processing > organelle machinery > pre-RNA splicing > plastidial RNA splicing > splicing factor (PDM3)

Organism: Marchantia polymorpha
Source: MapMan bin assignment (MapMan store resource 538)

Genes assigned to this bin (2):
- mapoly0061s0076
- mapoly0036s0086

Identifier: 16.6.1.1.21
Parent bin: RNA processing > organelle machinery > pre-RNA splicing > plastidial RNA splicing
